Glutathione metabolism in Oleiagrimonas citrea

Class: Sulfur metabolism. Proteins placed by automatic annotation (unreviewed entries).

Member: glutathione gamma-glutamate hydrolase (EC 3.4.19.13); gamma-glutamyltransferase (EC 2.3.2.2). Genes: ggt (HF690_01650, A0A846ZGN5)
  an S-substituted glutathione + H2O = an S-substituted L-cysteinylglycine + L-glutamate [RHEA:59468]
  an N-terminal (5-L-glutamyl)-[peptide] + an alpha-amino acid = 5-L-glutamyl amino acid + an N-terminal L-alpha-aminoacyl-[peptide] [RHEA:23904]
  glutathione + H2O = L-cysteinylglycine + L-glutamate [RHEA:28807]
